One subsystem of AGORA2 Butyricimonas synergistica DSM 23225, a genome-scale metabolic model of Butyricimonas synergistica DSM 23225, version 2.01: 6 reactions and 11 genes.

1. arabinose-5-phosphate isomerase, EC 5.3.1.13
   D-ribulose 5-phosphate(2-) ⇌ D-Arabinose 5-phosphate  (cytosol)
   Genes: g.29568.CDS.2577
   MetaNetX MNXR300

2. L-arabinitol:NADP oxidoreductase, EC 1.1.1.21
   L-arabinitol + NADP+ ⇌ L-arabinose + H+ + NADPH  (cytosol)
   Genes: g.29568.CDS.1322
   MetaNetX MNXR757

3. L-arabinose isomerase, EC 5.3.1.4
   L-arabinose ⇌ L-Ribulose  (cytosol)
   Genes: g.29568.CDS.2403
   MetaNetX MNXR5440

4. L-ribulose-5-phosphate 3-epimerase, EC 5.1.3.22, 5.-.-.-
   L-Ribulose 5-phosphate ⇌ L-Xylulose 5-phosphate  (cytosol)
   Genes: 1121129.3.634_38.peg
   MetaNetX MNXR5347

5. UDPglucoseNAD+ oxidoreductase, EC 1.1.1.22
   H2O + 2 NAD+ + UDPglucose ⇌ 3 H+ + 2 NADH + UDP-D-glucuronate  (cytosol)
   Genes: g.29568.CDS.679 or g.29568.CDS.1948 or g.29568.CDS.1832 or g.29568.CDS.2473 or g.29568.CDS.1265 or g.29568.CDS.17
   MetaNetX MNXR70030

6. xylose isomerase, EC 5.3.1.5
   aldehydo-D-xylose ⇌ D-xylulose  (cytosol)
   Genes: g.29568.CDS.315
   MetaNetX MNXR93714

Subsystem: Pentose and glucuronate interconversions